Protein homeostasis > protein quality control > mitochondrial Hsp70 chaperone system
Citrus clementina, MapMan bin assignment (PLAZA 5.0)

Identifier: 19.1.3
Parent bin: Protein homeostasis > protein quality control
Child terms with annotated genes: Protein homeostasis > protein quality control > mitochondrial Hsp70 chaperone system > chaperone (mtHsc70) (2); Protein homeostasis > protein quality control > mitochondrial Hsp70 chaperone system > co-chaperone (Hsp40) (2); Protein homeostasis > protein quality control > mitochondrial Hsp70 chaperone system > nucleotide exchange factor (MGE) (1)

Protein homeostasis > protein quality control > mitochondrial Hsp70 chaperone system > chaperone (mtHsc70) (2):
- LOC18042331 (heat shock 70 kDa protein, mitochondrial)
- LOC18035181 (heat shock 70 kDa protein, mitochondrial)

Protein homeostasis > protein quality control > mitochondrial Hsp70 chaperone system > co-chaperone (Hsp40) (2):
- LOC18043269 (chaperone protein dnaJ GFA2, mitochondrial)
- LOC18042234 (chaperone protein dnaJ 1, mitochondrial)

Protein homeostasis > protein quality control > mitochondrial Hsp70 chaperone system > nucleotide exchange factor (MGE) (1):
LOC18054353
